Mycobactin biosynthesis in Actinomadura rubteroloni

Class: Siderophore biosynthesis. Proteins placed by automatic annotation (unreviewed entries).

Other members. Genes: mbtK (BTM25_23350, A0A2P4UF68)
